Chromatin organisation > post-translational histone modification > histone lysine methylation > class-I histone methyltransferase activities > PRC2 histone methylation complex
Avicennia marina, MapMan bin assignment (PLAZA 5.0)

Identifier: 12.3.3.2.1
Parent bin: Chromatin organisation > post-translational histone modification > histone lysine methylation > class-I histone methyltransferase activities
Child terms with annotated genes: Chromatin organisation > post-translational histone modification > histone lysine methylation > class-I histone methyltransferase activities > PRC2 histone methylation complex > VRN/FIS/EMF core subcomplexes (6); Chromatin organisation > post-translational histone modification > histone lysine methylation > class-I histone methyltransferase activities > PRC2 histone methylation complex > associated protein factors (19)

Chromatin organisation > post-translational histone modification > histone lysine methylation > class-I histone methyltransferase activities > PRC2 histone methylation complex > VRN/FIS/EMF core subcomplexes (6):
MSTRG.16536, MSTRG.23736, MSTRG.5240, MSTRG.18098, MSTRG.6890, MSTRG.8403

Chromatin organisation > post-translational histone modification > histone lysine methylation > class-I histone methyltransferase activities > PRC2 histone methylation complex > associated protein factors (19):
MSTRG.10740 MSTRG.11007 MSTRG.16676 MSTRG.17164 MSTRG.19712 MSTRG.20221 MSTRG.22608 MSTRG.23666 MSTRG.26217 MSTRG.26935 MSTRG.28182 MSTRG.31 MSTRG.4198 MSTRG.4909 MSTRG.6225 MSTRG.7634 MSTRG.8580 MSTRG.9493 MSTRG.9840
